# NF-kappa B signaling pathway - Molossus molossus (Pallas's mastiff bat)
KEGG pathway mmf04064
Organism: Molossus molossus (Pallas's mastiff bat) (Eukaryotes > Animals > Mammals > Chiroptera)
Derived from the reference map by orthology, which does not show that the pathway is active here.
Class: Environmental Information Processing > Signal transduction

Nuclear factor-kappa B (NF-kappa B) is the generic name of a family of transcription factors that function as dimers and regulate genes involved in immunity, inflammation and cell survival. There are several pathways leading to NF-kappa B-activation. The canonical pathway is induced by tumour necrosis factor-alpha (TNF-alpha), interleukin-1 (IL-1) or byproducts of bacterial and viral infections. This pathway relies on IKK- mediated IkappaB-alpha phosphorylation on Ser32 and 36, leading to its degradation, which allows the p50/p65 NF-kappa B dimer to enter the nucleus and activate gene transcription. Atypical pathways are IKK-independent and rely on phosphorylation of IkappaB-alpha on Tyr42 or on Ser residues in IkappaB-alpha PEST domain. The non-canonical pathway is triggered by particular members of the TNFR superfamily, such as lymphotoxin-beta (LT-beta) or BAFF. It involves NIK and IKK-alpha-mediated p100 phosphorylation and processing to p52, resulting in nuclear translocation of p52/RelB heterodimers.

[Interactions and regulation (reference wiring, genes placed by orthology)]
- 118629905 [TRAV]/118619714 [TRBV] binds 118631189 [ZAP70].
- 118631189 [ZAP70] activates LAT by phosphorylation.
- LAT activates PLCG1.
- PRKCQ activates CARD10/CARD11/CARD14 by phosphorylation.
- IL1B activates IL1R1.
- IL1R1 activates the complex of IRAK1/IRAK4 + MYD88 + TRAF6.
- The complex of IRAK1/IRAK4 + MYD88 + TRAF6 activates the complex of TAB1/TAB2/TAB3 + MAP3K7.
- SYK activates BTK by phosphorylation.
- The complex of BTK + BLNK activates PLCG2.
- PRKCB activates CARD10/CARD11/CARD14 by phosphorylation.
- TNF activates TNFRSF1A.
- TNFRSF1A activates the complex of TRAF2/TRAF5 + RIPK1/118616944 [RIPK1] + TRADD.
- The complex of TRAF2/TRAF5 + RIPK1/118616944 [RIPK1] + TRADD activates the complex of TAB1/TAB2/TAB3 + MAP3K7.
- EDA activates EDAR.
- EDAR binds EDARADD.
- EDARADD binds TRAF6.
- TRAF6 activates the complex of TAB1/TAB2/TAB3 + MAP3K7.
- EDA activates EDA2R.
- EDA2R binds the complex of TRAF3 + TRAF6.
- The complex of TRAF3 + TRAF6 activates the complex of TAB1/TAB2/TAB3 + MAP3K7.
- BIRC2/118628047 [BIRC2_3] ubiquitinates RIPK1/118616944 [RIPK1].
- CYLD inhibits TRAF6.
- MAP3K7 activates IKBKB by phosphorylation.
- IKBKB phosphorylates NFKBIA.
- NFKBIA dissociates from the complex of NFKB1 + RELA.
- The complex of NFKB1 + RELA induces expression of BIRC2/118628047 [BIRC2_3], XIAP, BCL2L1, BCL2, GADD45A/GADD45G/GADD45B, TRAF1/TRAF2, BCL2A1, NFKB2, CXCL8/118626319 [IL8]/118636257 [IL8], IL1B, TNF, TNFAIP3, NFKBIA, PTGS2, 118634379 [CCL4]/118634535 [CCL4], 118626364 [CXCL1_2_3]/118643206 [CXCL1_2_3]/118643274 [CXCL1_2_3] and VCAM1.
- NFKB1 induces expression of CFLAR.
- CD14 activates TLR4.
- TLR4 activates the complex of TIRAP + MYD88 and the complex of TICAM2 + TICAM1.
- The complex of TICAM2 + TICAM1 activates the complex of RIPK1/118616944 [RIPK1] + TRAF6.
- The complex of RIPK1/118616944 [RIPK1] + TRAF6 activates the complex of TAB1/TAB2/TAB3 + MAP3K7.
- The complex of TIRAP + MYD88 activates the complex of IRAK1/IRAK4 + TRAF6.
- The complex of IRAK1/IRAK4 + TRAF6 activates the complex of TAB1/TAB2/TAB3 + MAP3K7.
- TRIM25 ubiquitinates RIGI.
- RIGI activates TRAF2/TRAF6.
- TRAF2/TRAF6 activates the complex of TAB1/TAB2/TAB3 + MAP3K7.
- CD40LG activates CD40.
- CD40 binds TRAF6 and the complex of TRAF2 + TRAF3.
- The complex of TRAF2 + TRAF3 activates MAP3K14.
- MAP3K14 activates CHUK by phosphorylation.
- CHUK activates NFKB2 by phosphorylation.
- BIRC2/118628047 [BIRC2_3] ubiquitinates TRAF3.
- CSNK2A1 group (CSNK2A1, CSNK2A2, CSNK2B, 118624312 [CSNK2A]) phosphorylates NFKBIA.
- NFKBIA dissociates from the complex of NFKB1 + RELA.
- The complex of NFKB1 + RELA induces expression of BCL2L1 and BCL2A1.
- NFKBIA dissociates from the complex of NFKB1 + RELA.
- The complex of NFKB1 + RELA induces expression of PLAU and BCL2L1.
- TNFSF11 activates TNFRSF11A.
- TNFRSF11A binds the complex of TRAF6 + TRAF2.
- The complex of TRAF6 + TRAF2 activates MAP3K14 and the complex of TAB1/TAB2/TAB3 + MAP3K7.
- The complex of LTA + LTB activates LTBR.
- LTBR binds the complex of TRAF2 + TRAF5 and the complex of TRAF2 + TRAF3.
- The complex of TRAF2 + TRAF5 activates MAP3K14.
- MAP3K14 activates the complex of TAB1/TAB2/TAB3 + MAP3K7.
- The complex of TRAF2 + TRAF3 activates MAP3K14.
- TNFSF14 activates LTBR.
- TNFSF13B activates TNFRSF13C.
- TNFRSF13C binds the complex of TRAF2 + TRAF3.
- The complex of TRAF2 + TRAF3 activates MAP3K14 and BTK.
- BTK activates the complex of IKBKG + CHUK + IKBKB.
- EDA2R binds the complex of TRAF3 + TRAF6.
- The complex of TRAF3 + TRAF6 activates MAP3K14.
- The complex of RELB + NFKB2 induces expression of 118634851 [CCL13], CCL19, 118630085 [CCL21], CXCL12, TNFSF13B and ICAM1.

[Genes]
- 118629905: T cell receptor alpha chain MC.7.G5-like [K10784]
- 118619714: uncharacterized protein LOC118619714 [K10785]
- LCK (118626449): tyrosine-protein kinase Lck [K05856; EC 2.7.10.2]
- 118631189: tyrosine-protein kinase ZAP-70 [K07360; EC 2.7.10.2]
- LAT (118642333): linker for activation of T-cells family member 1 [K07362]
- PLCG1 (118618299): 1-phosphatidylinositol 4,5-bisphosphate phosphodiesterase gamma-1 isoform X1 [K01116; EC 3.1.4.11]
- PRKCQ (118626631): protein kinase C theta type isoform X1 [K18052; EC 2.7.11.13]
- SYK (118641349): tyrosine-protein kinase SYK [K05855; EC 2.7.10.2]
- LYN (118631367): tyrosine-protein kinase Lyn isoform X1 [K05854; EC 2.7.10.2]
- BLNK (118632152): B-cell linker protein [K07371]
- BTK (118635763): tyrosine-protein kinase BTK [K07370; EC 2.7.10.2]
- PLCG2 (118639621): 1-phosphatidylinositol 4,5-bisphosphate phosphodiesterase gamma-2 [K05859; EC 3.1.4.11]
- PRKCB (118641370): protein kinase C beta type isoform X1 [K19662; EC 2.7.11.13]
- CARD10 (118624086): caspase recruitment domain-containing protein 10 [K20912]
- CARD11 (118616108): caspase recruitment domain-containing protein 11 [K07367]
- CARD14 (118634483): caspase recruitment domain-containing protein 14 [K20913]
- BCL10 (118627229): B-cell lymphoma/leukemia 10 [K07368]
- MALT1 (118618613): mucosa-associated lymphoid tissue lymphoma translocation protein 1 [K07369; EC 3.4.22.-]
- IL1B (118630740): interleukin-1 beta [K04519]
- IL1R1 (118631025): interleukin-1 receptor type 1 [K04386]
- MYD88 (118633334): myeloid differentiation primary response protein MyD88 [K04729]
- IRAK1 (118636423): interleukin-1 receptor-associated kinase 1 [K04730; EC 2.7.11.1]
- IRAK4 (118624132): interleukin-1 receptor-associated kinase 4 isoform X1 [K04733; EC 2.7.11.1]
- TRAF6 (118628151): TNF receptor-associated factor 6 isoform X1 [K03175; EC 2.3.2.27]
- TNF (118621647): tumor necrosis factor [K03156]
- TNFRSF1A (118623904): tumor necrosis factor receptor superfamily member 1A [K03158]
- RIPK1 (118626388): receptor-interacting serine/threonine-protein kinase 1 isoform X1 [K02861; EC 2.7.11.1]
- 118616944: LOW QUALITY PROTEIN: receptor-interacting serine/threonine-protein kinase 1-like [K02861; EC 2.7.11.1]
- TRADD (118639212): tumor necrosis factor receptor type 1-associated DEATH domain protein isoform X1 [K03171]
- TRAF2 (118629846): TNF receptor-associated factor 2 isoform X1 [K03173; EC 2.3.2.27]
- TRAF5 (118637497): TNF receptor-associated factor 5 isoform X1 [K09849]
- BIRC2 (118627996): baculoviral IAP repeat-containing protein 2 isoform X1 [K16060]
- 118628047: baculoviral IAP repeat-containing protein 3-like [K16060]
- EDA (118635885): ectodysplasin-A isoform X1 [K05480]
- EDAR (118627026): tumor necrosis factor receptor superfamily member EDAR [K05162]
- EDARADD (118640733): ectodysplasin-A receptor-associated adapter protein [K23324]
- CYLD (118638506): ubiquitin carboxyl-terminal hydrolase CYLD [K08601; EC 3.4.19.12]
- EDA2R (118636285): tumor necrosis factor receptor superfamily member 27 isoform X1 [K05163]
- RIGI (118629855): antiviral innate immune response receptor RIG-I [K12646; EC 5.6.2.6]
- TRIM25 (118633808): E3 ubiquitin/ISG15 ligase TRIM25 [K10652; EC 2.3.2.27]
- LBP (118618447): LOW QUALITY PROTEIN: lipopolysaccharide-binding protein [K05399]
- 118618911: lipopolysaccharide-binding protein-like [K05399]
- CD14 (118615605): monocyte differentiation antigen CD14 [K04391]
- TLR4 (118629497): toll-like receptor 4 isoform X1 [K10160]
- LY96 (118631426): lymphocyte antigen 96 [K05400]
- TIRAP (118640256): toll/interleukin-1 receptor domain-containing adapter protein [K05403]
- TICAM2 (118642387): TIR domain-containing adapter molecule 2 [K05409]
- TICAM1 (118615402): TIR domain-containing adapter molecule 1 [K05842]
- CD40LG (118636408): CD40 ligand [K03161]
- CD40 (118618725): tumor necrosis factor receptor superfamily member 5 isoform X1 [K03160]
- TRAF3 (118633499): TNF receptor-associated factor 3 isoform X1 [K03174]
- TNFSF11 (118622793): tumor necrosis factor ligand superfamily member 11 [K05473]
- TNFRSF11A (118618881): tumor necrosis factor receptor superfamily member 11A [K05147]
- LTA (118621917): lymphotoxin-alpha [K05468]
- LTB (118621963): lymphotoxin-beta isoform X1 [K03157]
- TNFSF14 (118615783): tumor necrosis factor ligand superfamily member 14 [K05477]
- LTBR (118624291): tumor necrosis factor receptor superfamily member 3 [K03159]
- MAP3K14 (118634183): mitogen-activated protein kinase kinase kinase 14 [K04466; EC 2.7.11.25]
- MAP3K7 (118621083): mitogen-activated protein kinase kinase kinase 7 isoform X1 [K04427; EC 2.7.11.25]
- TAB1 (118623445): TGF-beta-activated kinase 1 and MAP3K7-binding protein 1 isoform X1 [K04403]
- TAB2 (118620813): TGF-beta-activated kinase 1 and MAP3K7-binding protein 2 [K04404]
- TAB3 (118635648): TGF-beta-activated kinase 1 and MAP3K7-binding protein 3 isoform X1 [K12793]
- TNFSF13B (118622785): tumor necrosis factor ligand superfamily member 13B isoform X1 [K05476]
- TNFRSF13C (118624138): LOW QUALITY PROTEIN: tumor necrosis factor receptor superfamily member 13C [K05151]
- IKBKG (118635619): NF-kappa-B essential modulator isoform X1 [K07210]
- CHUK (118632312): inhibitor of nuclear factor kappa-B kinase subunit alpha isoform X1 [K04467; EC 2.7.11.10]
- IKBKB (118622317): inhibitor of nuclear factor kappa-B kinase subunit beta isoform X1 [K07209; EC 2.7.11.10]
- PARP1 (118640535): poly [ADP-ribose] polymerase 1 isoform X1 [K24070; EC 2.4.2.30]
- PIAS4 (118616293): E3 SUMO-protein ligase PIAS4 [K16065; EC 2.3.2.27]
- UBE2I (118641762): SUMO-conjugating enzyme UBC9 isoform X1 [K10577]
- ATM (118628940): serine-protein kinase ATM isoform X1 [K04728; EC 2.7.11.1]
- PIDD1 (118643179): p53-induced death domain-containing protein 1 [K10130]
- ERC1 (118623929): ELKS/Rab6-interacting/CAST family member 1 [K16072]
- NFKBIA (118617230): NF-kappa-B inhibitor alpha [K04734]
- NFKB1 (118624789): nuclear factor NF-kappa-B p105 subunit isoform X1 [K02580]
- RELA (118628367): transcription factor p65 [K04735]
- CFLAR (118625230): CASP8 and FADD-like apoptosis regulator isoform X1 [K04724]
- XIAP (118635819): E3 ubiquitin-protein ligase XIAP isoform X1 [K04725; EC 2.3.2.27]
- BCL2L1 (118618234): bcl-2-like protein 1 [K04570]
- BCL2 (118619009): apoptosis regulator Bcl-2 isoform X1 [K02161]
- GADD45A (118627118): growth arrest and DNA damage-inducible protein GADD45 alpha [K04402]
- GADD45G (118643440): growth arrest and DNA damage-inducible protein GADD45 gamma [K04402]
- GADD45B (118615490): growth arrest and DNA damage-inducible protein GADD45 beta [K04402]
- TRAF1 (118630181): TNF receptor-associated factor 1 [K03172]
- BCL2A1 (118641000): bcl-2-related protein A1 [K02162]
- NFKB2 (118632005): nuclear factor NF-kappa-B p100 subunit isoform X1 [K04469]
- 118626319: C-X-C motif chemokine 15-like [K10030]
- 118636257: interleukin-8-like [K10030]
- CXCL8 (118643469): interleukin-8 [K10030]
- TNFAIP3 (118621121): tumor necrosis factor alpha-induced protein 3 isoform X1 [K11859; EC 3.4.19.12]
- PTGS2 (118637857): prostaglandin G/H synthase 2 [K11987; EC 1.14.99.1]
- 118634379: C-C motif chemokine 4 [K12964]
- 118634535: C-C motif chemokine 4-like [K12964]
- 118626364: growth-regulated protein homolog gamma-like [K05505]
- 118643206: growth-regulated protein homolog [K05505]
- 118643274: growth-regulated protein homolog gamma-like [K05505]
- VCAM1 (118637380): vascular cell adhesion protein 1 isoform X1 [K06527]
- PLAU (118632750): urokinase-type plasminogen activator isoform X1 [K01348; EC 3.4.21.73]
- CSNK2A1 (118619034): casein kinase II subunit alpha isoform X1 [K03097; EC 2.7.11.1]
- 118624312: LOW QUALITY PROTEIN: casein kinase II subunit alpha-like [K03097; EC 2.7.11.1]
- CSNK2A2 (118638755): casein kinase II subunit alpha' isoform X1 [K03097; EC 2.7.11.1]
- CSNK2B (118621680): casein kinase II subunit beta [K03115]
- RELB (118639558): transcription factor RelB [K09253]
- 118634851: C-C motif chemokine 13-like [K16595]
- CCL19 (118630091): C-C motif chemokine 19 [K05512]
- 118630085: C-C motif chemokine 21-like [K16062]
- CXCL12 (118632498): stromal cell-derived factor 1 [K10031]
- ICAM1 (118615517): intercellular adhesion molecule 1 isoform X1 [K06490]

[Compounds on the reference map, across all species]
Calcium cation; Diacylglycerol; D-myo-Inositol 1,4,5-trisphosphate

[Related pathways]
- Proteasome; Calcium signaling pathway; Cytokine-cytokine receptor interaction; Ubiquitin mediated proteolysis; Apoptosis; Osteoclast differentiation; Toll-like receptor signaling pathway; RIG-I-like receptor signaling pathway; T cell receptor signaling pathway; B cell receptor signaling pathway
